Organism: Bipolaris maydis C5. Proteins placed by automatic annotation (unreviewed entries).

Sub-pathway: protein N(6)-(lipoyl)lysine from octanoyl-[acyl-carrier-protein]
Step 1 of 2: lipoyl(octanoyl) transferase (EC 2.3.1.181). Genes: COCHEDRAFT_1177823 (M2UPH6)
  octanoyl-[ACP] + L-lysyl-[protein] = N(6)-octanoyl-L-lysyl-[protein] + holo-[ACP] + H(+) [RHEA:17665]
Step 2 of 2: lipoyl synthase (EC 2.8.1.8). Genes: COCHEDRAFT_1178395 (M2UQ93)
  [[Fe-S] cluster scaffold protein carrying a second [4Fe-4S](2+) cluster] + N(6)-octanoyl-L-lysyl-[protein] + 2 oxidized [2Fe-2S]-[ferredoxin] + 2 S-adenosyl-L-methionine + 4 H(+) = [[Fe-S] cluster scaffold protein] + N(6)-[(R)-dihydrolipoyl]-L-lysyl-[protein] + 4 Fe(3+) + 2 hydrogen sulfide + 2 5'-deoxyadenosine + 2 L-methionine + 2 reduced [2Fe-2S]-[ferredoxin] [RHEA:16585]

Pathway: protein lipoylation via endogenous pathway (protein modification) in Bipolaris maydis C5.
